Methionine Metabolism in Paenibacillus algorifonticola XJ259
Subsystem of EMBL GEMs Paenibacillus algorifonticola XJ259, a genome-scale metabolic model of Paenibacillus algorifonticola XJ259. It holds 21 reactions and 18 genes.
The model file names no subsystems; reactions are grouped by the subsystem or pathway that their identifiers have in BiGG, VMH, KEGG or MetaCyc, so a group may be only a fragment of its pathway.

1. 1 2 dihydroxy 3 keto 5 methylthiopentene dioxygenase  2 keto 4 methylthiobutyrate (DKMD2K)
   O2 + 1 2 dihydroxy 3 keto 5 methylthiopentene => Formate + 2-keto-4-methylthiobutyrate  (cytosol)
   Genes: WP_046232549.1

2. Homoserine O trans acetylase (HSERTA), EC 2.3.1.31
   Acetyl-CoA + L-Homoserine <=> Coenzyme A + O Acetyl L homoserine  (cytosol)
   Genes: WP_046228658.1 or WP_046229134.1 or WP_046234167.1

3. O acetylhomoserine  thiol  lyase (AHSERL2), EC 2.5.1.49
   Hydrogen sulfide + O Acetyl L homoserine => Acetate + H+ + L-Homocysteine  (cytosol)
   Genes: WP_046228659.1 or WP_046229134.1

4. Adenosylhomocysteinase (AHCi), EC 3.3.1.1
   S-Adenosyl-L-homocysteine + H2O <=> Adenosine + L-Homocysteine  (cytosol)
   Genes: WP_046230404.1 or WP_046231022.1

5. Cystathionine beta synthase (CYSTS), EC 4.2.1.22
   L-Homocysteine + L-Serine => L-Cystathionine + H2O  (cytosol)
   Genes: WP_046229883.1 or WP_046233337.1

6. Cystathionine g lyase (CYSTGL), EC 4.4.1.1
   L-Cystathionine + H2O => 2-Oxobutanoate + L-Cysteine + Ammonium  (cytosol)
   Genes: WP_046228659.1

7. Metb1 (METB1), EC 2.5.1.48
   L-Cysteine + O Acetyl L homoserine => Acetate + L-Cystathionine + H+  (cytosol)
   Genes: WP_046228659.1

8. Cystathionine b-lyase (CYSTL), EC 4.4.1.8
   L-Cystathionine + H2O => L-Homocysteine + Ammonium + Pyruvate  (cytosol)
   Genes: WP_046228659.1 or WP_046228660.1 or WP_046234044.1

9. Homocysteine S-methyltransferase (HCYSMT), EC 2.1.1.10
   S-Adenosyl-L-methionine + L-Homocysteine => S-Adenosyl-L-homocysteine + H+ + L-Methionine  (cytosol)
   Genes: WP_046232670.1

10. S-adenosylhomocysteine nucleosidase (AHCYSNS), EC 3.2.2.9
   S-Adenosyl-L-homocysteine + H2O => Adenine + S-Ribosyl-L-homocysteine  (cytosol)
   Genes: WP_046230558.1

11. Cytosine 5 methyltransferase (CYTOM), EC 2.1.1.37
   S-Adenosyl-L-methionine + Cytosine <=> S-Adenosyl-L-homocysteine + H+ + 5-Methylcytosine  (cytosol)
   Genes: WP_046233688.1

12. Methionine adenosyltransferase (METAT), EC 2.5.1.6
   ATP + H2O + L-Methionine => S-Adenosyl-L-methionine + Phosphate + Diphosphate  (cytosol)
   Genes: WP_046231361.1

13. Methionine g lyase (METGL), EC 4.4.1.11
   H2O + L-Methionine => 2-Oxobutanoate + Ammonium + Methanethiol  (cytosol)
   Genes: WP_052737112.1

14. Homocysteine Methyltransferase (HCYSMT2), EC 2.1.1.10
   L-Homocysteine + S-Methyl-L-methionine => H+ + 2 L-Methionine  (cytosol)
   Genes: WP_046232670.1

15. Methionine synthase (METS), EC 2.1.1.13
   5-Methyltetrahydrofolate + L-Homocysteine => H+ + L-Methionine + 5,6,7,8-Tetrahydrofolate  (cytosol)
   Genes: WP_046232550.1 or WP_046233053.1

16. METS (METS_1), EC 2.1.1.13
   5-Methyltetrahydrofolate + L-Homocysteine => L-Methionine + 5,6,7,8-Tetrahydrofolate  (cytosol)
   Genes: WP_046232550.1

17. O-succinylhomoserine lyase (L-cysteine) (SHSL1), EC 2.5.1.48
   L-Cysteine + O-Succinyl-L-homoserine => L-Cystathionine + H+ + Succinate  (cytosol)
   Genes: WP_046228659.1 or WP_046229134.1

18. Homoserine O-succinyltransferase (HSST), EC 2.3.1.46
   L-Homoserine + Succinyl-CoA => Coenzyme A + O-Succinyl-L-homoserine  (cytosol)
   Genes: WP_046228658.1

19. O succinylhomoserine lyase  H2S (SHSL2), EC 2.5.1.-, 2.5.1.48
   Hydrogen sulfide + O-Succinyl-L-homoserine => L-Homocysteine + Succinate  (cytosol)
   Genes: WP_046228659.1

20. O-succinylhomoserine lyase (H2S) (SHSL2r), EC 2.5.1.48
   Hydrogen sulfide + O-Succinyl-L-homoserine => H+ + L-Homocysteine + Succinate  (cytosol)
   Genes: WP_046228659.1 or WP_046229134.1

21. O succinylhomoserine lyase  elimination   reversible (SHSL4r), EC 4.2.99.9
   H2O + O-Succinyl-L-homoserine => 2-Oxobutanoate + H+ + Ammonium + Succinate  (cytosol)
   Genes: WP_046228659.1